A KEGG organism pathway
Organism: Halostagnicola larsenii (Prokaryotes > Archaea > Methanobacteriota > Halostagnicola)
Genes are placed on KEGG's reference pathway by orthology. The organism may not use every step.

## Interactions and regulation (reference wiring, genes placed by orthology)
Orthophosphate is linked to the complex of HALLA_03350 [pstB]/HALLA_03445 [pstB] + HALLA_03345 [pstA]/HALLA_03440 [pstA] + HALLA_03340 [pstC]/HALLA_03435 [pstC] + HALLA_03335 [pstS]/HALLA_03430 [pstS] (relation type not given).
Tungstate is linked to the complex of HALLA_17990 [tupC] + HALLA_17995 [tupB] + HALLA_18000 [tupA]/HALLA_18010 [tupA] (relation type not given).
Orthophosphoric monoester is linked to the complex of HALLA_16785 [phnC] + HALLA_16780 [phnE] + HALLA_16790 [phnD] (relation type not given).
Spermidine/Putrescine is linked to the complex of HALLA_14830 [potA] + HALLA_14835 [potB] + HALLA_14840 [potC] + HALLA_14825 [potD] (relation type not given).
Thiamine is linked to the complex of HALLA_19385 [thiQ] + HALLA_19390 [thiP] + HALLA_19395 [thiB] (relation type not given).
Maltose/Maltodextrin is linked to HALLA_00725 [msmX] group (HALLA_00725 [msmX], HALLA_01465 [msmX], HALLA_02855 [msmX], HALLA_03245 [msmX], HALLA_04235 [msmX], HALLA_04575 [msmX], HALLA_04580 [msmX], HALLA_04605 [msmX], HALLA_06605 [msmX], HALLA_12410 [msmX], HALLA_20115 [msmX]) (relation type not given).
Galactose oligosaccharide/Cyclomaltodextrin/Maltodextrin is linked to the complex of HALLA_00725 [msmX] group + HALLA_06620 [ganQ] + HALLA_06615 [ganP] + HALLA_06610 [cycB] (relation type not given).
L-Valine/L-Leucine/L-Isoleucine is linked to the complex of HALLA_02595 [livF]/HALLA_04700 [livF] + HALLA_02600 [livG]/HALLA_04705 [livG] + HALLA_02605 [livM]/HALLA_04710 [livM] + HALLA_02610 [livH]/HALLA_04720 [livH] + HALLA_02615 [livK]/HALLA_04715 [livK] (relation type not given).
Melibiose/Raffinose/Isomaltotriose is linked to HALLA_00725 [msmX] group (relation type not given).
Mannitol/D-Sorbitol is linked to HALLA_00725 [msmX] group (relation type not given).
Urea is linked to the complex of HALLA_10610 [urtE] + HALLA_10615 [urtD] + HALLA_10620 [urtC] + HALLA_10625 [urtB] + HALLA_10630 [urtA] (relation type not given).
Sucrose/Maltose/alpha,alpha-Trehalose is linked to HALLA_00725 [msmX] group (relation type not given).
alpha,alpha-Trehalose/Maltose is linked to the complex of HALLA_02860 [thuG] group (HALLA_02860 [thuG], HALLA_03230 [thuG], HALLA_04230 [thuG], HALLA_12415 [thuG]) + HALLA_02865 [thuF] group (HALLA_02865 [thuF], HALLA_03235 [thuF], HALLA_04225 [thuF], HALLA_12420 [thuF]) + HALLA_02870 [thuE] group (HALLA_02870 [thuE], HALLA_03240 [thuE], HALLA_04220 [thuE], HALLA_12425 [thuE]) (relation type not given).
Cellobiose is linked to HALLA_00725 [msmX] group (relation type not given).
alpha-1,5-L-Arabinobiose/alpha-1,5-L-Arabinotriose/alpha-1,5-L-Arabinotetraose is linked to HALLA_00725 [msmX] group (relation type not given).
Chitobiose is linked to HALLA_00725 [msmX] group (relation type not given).
D-Glucose/D-Mannose is linked to the complex of HALLA_00725 [msmX] group + HALLA_20110 [gtsC] + HALLA_20105 [gtsB] + HALLA_20100 [gtsA] (relation type not given).
Adenosine/Inosine/Uridine is linked to the complex of HALLA_11400 [bmpA] + HALLA_11385 [nupC] + HALLA_11395 [nupA] + HALLA_11390 [nupB] (relation type not given).
Zinc cation is linked to the complex of HALLA_03630 [znuC]/HALLA_11025 [znuC] + HALLA_03635 [znuB]/HALLA_11030 [znuB] + HALLA_03620 [znuA]/HALLA_11020 [znuA] (relation type not given).
Biotin is linked to the complex of HALLA_08315 [bioN] + HALLA_08305 [bioM] + HALLA_08300 [bioY] (relation type not given).
Biotin is linked to the complex of HALLA_21150 [ecfT] + HALLA_08300 [bioY] (relation type not given).

## Genes
HALLA_18000: molybdenum transporter [K05772]
HALLA_18010: molybdenum transporter [K05772]
HALLA_17995: molybdenum ABC transporter permease [K05773]
HALLA_17990: phosphate ABC transporter ATP-binding protein [K06857; EC 7.3.2.6]
HALLA_19395: ABC transporter substrate-binding protein [K02064]
HALLA_19390: sulfate ABC transporter permease [K02063]
HALLA_19385: ABC transporter [K02062; EC 7.6.2.15]
HALLA_14825: spermidine/putrescine ABC transporter substrate-binding protein [K11069]
HALLA_14840: spermidine/putrescine ABC transporter permease [K11070]
HALLA_14835: ABC transporter permease [K11071]
HALLA_14830: spermidine/putrescine ABC transporter ATPase [K11072; EC 7.6.2.11]
HALLA_00725: sugar ABC transporter ATP-binding protein [K10112; EC 7.5.2.-]
HALLA_01465: ABC transporter [K10112; EC 7.5.2.-]
HALLA_02855: sugar ABC transporter ATP-binding protein [K10112; EC 7.5.2.-]
HALLA_03245: sugar ABC transporter ATP-binding protein [K10112; EC 7.5.2.-]
HALLA_04235: sugar ABC transporter ATP-binding protein [K10112; EC 7.5.2.-]
HALLA_04575: sugar ABC transporter ATP-binding protein [K10112; EC 7.5.2.-]
HALLA_04580: sugar ABC transporter ATP-binding protein [K10112; EC 7.5.2.-]
HALLA_04605: sugar ABC transporter ATP-binding protein [K10112; EC 7.5.2.-]
HALLA_06605: sugar ABC transporter ATP-binding protein [K10112; EC 7.5.2.-]
HALLA_12410: sugar ABC transporter ATP-binding protein [K10112; EC 7.5.2.-]
HALLA_20115: sugar ABC transporter ATP-binding protein [K10112; EC 7.5.2.-]
HALLA_06610: sugar ABC transporter substrate-binding protein [K15770]
HALLA_06615: sugar ABC transporter permease [K15771]
HALLA_06620: maltose ABC transporter permease [K15772]
HALLA_02870: hypothetical protein [K10236]
HALLA_03240: hypothetical protein [K10236]
HALLA_04220: sugar ABC transporter substrate-binding protein [K10236]
HALLA_12425: ABC transporter substrate-binding protein [K10236]
HALLA_02865: ABC transporter permease [K10237]
HALLA_03235: ABC transporter permease [K10237]
HALLA_04225: ABC transporter permease [K10237]
HALLA_12420: ABC transporter permease [K10237]
HALLA_02860: sugar ABC transporter permease [K10238]
HALLA_03230: sugar ABC transporter permease [K10238]
HALLA_04230: sugar ABC transporter permease [K10238]
HALLA_12415: sugar ABC transporter permease [K10238]
HALLA_11400: ABC transporter [K07335]
HALLA_11390: ribose ABC transporter permease [K23535]
HALLA_11385: ribose ABC transporter permease [K23536]
HALLA_11395: heme ABC transporter ATP-binding protein [K23537]
HALLA_20100: ABC transporter substrate-binding protein [K17315]
HALLA_20105: ABC transporter permease [K17316]
HALLA_20110: ABC transporter permease [K17317]
HALLA_03335: phosphate ABC transporter substrate-binding protein [K02040]
HALLA_03430: phosphate ABC transporter substrate-binding protein [K02040]
HALLA_03340: phosphate ABC transporter permease [K02037]
HALLA_03435: phosphate ABC transporter permease [K02037]
HALLA_03345: phosphate ABC transporter permease [K02038]
HALLA_03440: phosphate ABC transporter permease [K02038]
HALLA_03350: phosphate ABC transporter ATP-binding protein [K02036; EC 7.3.2.1]
HALLA_03445: phosphate ABC transporter ATP-binding protein [K02036; EC 7.3.2.1]
HALLA_16790: phosphate-binding protein [K02044]
HALLA_16780: phosphate ABC transporter permease [K02042]
HALLA_16785: phosphonate ABC transporter ATP-binding protein [K02041; EC 7.3.2.2]
HALLA_02615: ABC transporter substrate-binding protein [K01999]
HALLA_04715: hypothetical protein [K01999]
HALLA_02610: ABC transporter permease [K01997]
HALLA_04720: branched-chain amino acid ABC transporter permease [K01997]
HALLA_02605: ABC transporter permease [K01998]
HALLA_04710: hypothetical protein [K01998]
HALLA_02600: amino acid ABC transporter ATP-binding protein [K01995]
HALLA_04705: branched-chain amino acid ABC transporter ATP-binding protein [K01995]
HALLA_02595: ABC transporter [K01996]
HALLA_04700: amino acid ABC transporter ATPase [K01996]
HALLA_10630: urea ABC transporter substrate-binding protein [K11959]
HALLA_10625: ABC transporter permease [K11960]
HALLA_10620: urea ABC transporter permease [K11961]
HALLA_10615: branched-chain amino acid ABC transporter ATP-binding protein [K11962]
HALLA_10610: urea ABC transporter ATP-binding protein [K11963]
HALLA_03620: ABC transporter substrate-binding protein [K09815]
HALLA_11020: ABC transporter substrate-binding protein [K09815]
HALLA_03635: ABC transporter permease [K09816]
HALLA_11030: zinc ABC transporter permease [K09816]
HALLA_03630: ABC transporter ATP-binding protein [K09817; EC 7.2.2.20]
HALLA_11025: ABC transporter ATP-binding protein [K09817; EC 7.2.2.20]
HALLA_08300: biotin biosynthesis protein BioY [K03523]
HALLA_08315: cobalt ABC transporter permease [K16783]
HALLA_08305: ABC transporter ATP-binding protein [K16784; EC 7.6.2.-]
HALLA_21150: ABC transporter permease [K16785]

This pathway is ABC transporters - Halostagnicola larsenii.
KEGG pathway hlr02010
Class: Environmental Information Processing > Membrane transport
